MapMan bin: Amino acid metabolism > biosynthesis > aspartate family > aspartate-derived amino acids > methionine > transsulfuration pathway
Species: Petunia axillaris
Database: MapMan bin assignment (PLAZA 5.0)
Identifier: 4.1.2.2.6.1
Parent bin: Amino acid metabolism > biosynthesis > aspartate family > aspartate-derived amino acids > methionine
Child terms with annotated genes: Amino acid metabolism > biosynthesis > aspartate family > aspartate-derived amino acids > methionine > transsulfuration pathway > cystathionine gamma-synthase (3); Amino acid metabolism > biosynthesis > aspartate family > aspartate-derived amino acids > methionine > transsulfuration pathway > cystathionine beta-lyase (2)

Amino acid metabolism > biosynthesis > aspartate family > aspartate-derived amino acids > methionine > transsulfuration pathway > cystathionine gamma-synthase (3):
Peaxi162Scf00166g01052 Peaxi162Scf00451g00513 Peaxi162Scf00629g00115

Amino acid metabolism > biosynthesis > aspartate family > aspartate-derived amino acids > methionine > transsulfuration pathway > cystathionine beta-lyase (2):
Peaxi162Scf00420g00564 Peaxi162Scf00970g00166
